Organism: Cellulomonas algicola. Proteins placed by automatic annotation (unreviewed entries).

Sub-pathway: L-seryl-tRNA(Sec) from L-serine and tRNA(Sec)
Step 1 of 1: serine--tRNA ligase (EC 6.1.1.11). Genes: serS (CTKZ_00780, A0A401UV05)
  tRNA(Sec) + L-serine + ATP = L-seryl-tRNA(Sec) + AMP + diphosphate + H(+) [RHEA:42580]
  tRNA(Ser) + L-serine + ATP = L-seryl-tRNA(Ser) + AMP + diphosphate + H(+) [RHEA:12292]

Pathway: selenocysteinyl-tRNA(Sec) biosynthesis (aminoacyl-trna biosynthesis) in Cellulomonas algicola.
